Guanine degradation in Pseudocercospora fuligena

Class: Purine metabolism. Proteins placed by automatic annotation (unreviewed entries).

Sub-pathway: xanthine from guanine
Step 1 of 1: guanine deaminase (EC 3.5.4.3). Genes: HII31_06372 (A0A8H6VI20)
  guanine + H2O + H(+) = xanthine + NH4(+) [RHEA:14665]
